Organism: Rattus norvegicus (translated from human by orthology)
Evidence: text mining, prediction, high-throughput screens or automatic expansion of pathway diagrams; not curated as such by hand

Text-mined or predicted regulation:
Nfya induces transcription of [this gene product] [ExTRI; PMID 20338228]
Nr1h4 induces transcription of [this gene product] [GEREDB; PMID 12393883]
Stat5b induces transcription of [this gene product] [GEREDB; PMID 15471942]
Supt20h induces transcription of [this gene product] [ExTRI; PMID 20338228]
Transcription factors without a cited paper, each regulates transcription of [this gene product]: A0A8I5ZMQ8, Esr1, Fos, Gata3, Tfap2c [PAZAR, DoRothEA confidence D]; A6IBW0, A6JL60, A6KID6, E2f6, Ep300, Gata1, Jund, Max, Myc, Rad21, Sin3a, Spi1, Taf1, Tbp, Yy1, Zbtb7a [ENCODE-distal]; A6JL80, A6JX14, Setdb1 [ReMap, DoRothEA confidence D]; Cebpb [ENCODE-distal, RegNetwork, TRED, DoRothEA confidence D]; Egr1, Gata2, Tal1 [ENCODE-distal, PAZAR, DoRothEA confidence D]; Foxa1 [JASPAR, PAZAR, DoRothEA confidence C]; Hnf1b [HOCOMOCO, JASPAR, ReMap, DoRothEA confidence C]; Hnf4a [HOCOMOCO, PAZAR, DoRothEA confidence C]; Nfe2l1 [HOCOMOCO, ReMap, DoRothEA confidence C]; Nfkb1, Tfap2a [RegNetwork, TRED, DoRothEA confidence D]; Nr3c1 [ENCODE-proximal]

Target: Akr1c1
Identifier: Q3MHS3